TRNA-queuosine biosynthesis in Desulfofarcimen acetoxidans DSM 771

Class: tRNA modification. Proteins placed by automatic annotation (unreviewed entries).

Member: tRNA-guanosine(34) preQ1 transglycosylase (EC 2.4.2.29). Genes: tgt (Dtox_1120, C8W4D8)
  7-aminomethyl-7-carbaguanine + guanosine(34) in tRNA = 7-aminomethyl-7-carbaguanosine(34) in tRNA + guanine [RHEA:24104]
Member: S-adenosylmethionine:tRNA ribosyltransferase-isomerase (EC 2.4.99.17). Genes: queA (Dtox_1119, C8W4D7)
  7-aminomethyl-7-carbaguanosine(34) in tRNA + S-adenosyl-L-methionine = epoxyqueuosine(34) in tRNA + adenine + L-methionine + 2 H(+) [RHEA:32155]
Member: epoxyqueuosine reductase (EC 1.17.99.6). Genes: queH (Dtox_1116, C8W4D4)
  epoxyqueuosine(34) in tRNA + AH2 = queuosine(34) in tRNA + A + H2O [RHEA:32159]
